Lipids in Novosphingobium subterraneum DSM 12447
Subsystem of EMBL GEMs Novosphingobium subterraneum DSM 12447, a genome-scale metabolic model of Novosphingobium subterraneum DSM 12447. It holds 5 reactions and 4 genes.
The model file names no subsystems; reactions are grouped by the subsystem or pathway that their identifiers have in BiGG, VMH, KEGG or MetaCyc, so a group may be only a fragment of its pathway.

- Acetyl-CoA + Decanoyl CoA <=> 3-Oxododecanoyl-CoA + CoA in the cytosol. Acetyl CoA C acyltransferase  decanoyl CoA (EC 2.3.1.16), encoded by WP_039336537.1.
- Acetyl-CoA + Dodecanoyl CoA n C120CoA <=> 3-Oxotetradecanoyl-CoA + CoA in the cytosol. Acetyl CoA C acyltransferase  dodecanoyl CoA, encoded by WP_039336537.1.
- O2 + 2 2-Methylbutanoyl-CoA => 2 H2O + 2 Trans-2-Methylbut-2-enoyl-CoA in the cytosol. Acyl CoA dehydrogenase  2 methylbutnoyl CoA (EC 1.3.99.2), encoded by WP_039334552.1 or WP_039337694.1.
- NAD+ + Decanoyl CoA <=> Trans-Dec-2-enoyl-CoA + H+ + NADH in the cytosol. Acyl CoA dehydrogenase  decanoyl CoA (EC 1.1.1, 1.3.99.3), encoded by WP_039337694.1 or WP_039337729.1.
- NAD+ + Dodecanoyl CoA n C120CoA <=> H+ + NADH + Trans Dodec 2 enoyl CoA in the cytosol. Acyl CoA dehydrogenase  dodecanoyl CoA, encoded by WP_039337694.1 or WP_039337729.1.